# Valine, leucine and isoleucine biosynthesis - Cobetia marina
KEGG pathway cmai00290
Organism: Cobetia marina (Prokaryotes > Bacteria > other Gammaproteobacteria > Cobetia)
Genes are placed on KEGG's reference pathway by orthology. The organism may not use every step.
Class: Metabolism > Amino acid metabolism

## Valine/isoleucine biosynthesis, pyruvate => valine / 2-oxobutanoate => isoleucine (module M00019, complete in this genome)
(1) Pyruvate => (S)-2-Acetolactate. (S)-2-Acetolactate + CO2 <=> 2 Pyruvate (R00226, EC 2.2.1.6). Catalysed by acetolactate synthase I/II/III large subunit: BFX80_08190, BFX80_08275, BFX80_01025; acetolactate synthase I/III small subunit: BFX80_01030.
(2) (S)-2-Acetolactate <=> 3-Hydroxy-3-methyl-2-oxobutanoic acid (R05071, EC 1.1.1.86). Catalysed by ketol-acid reductoisomerase: BFX80_01040.
(3) 3-Hydroxy-3-methyl-2-oxobutanoic acid <=> (R)-2,3-Dihydroxy-3-methylbutanoate. (R)-2,3-Dihydroxy-3-methylbutanoate + NADP+ <=> 3-Hydroxy-3-methyl-2-oxobutanoic acid + NADPH + H+ (R04440, EC 1.1.1.86). Catalysed by ketol-acid reductoisomerase: BFX80_01040.
Alternative to steps 2-3: (S)-2-Acetolactate => (R)-2,3-Dihydroxy-3-methylbutanoate. (R)-2,3-Dihydroxy-3-methylbutanoate + NADP+ <=> (S)-2-Acetolactate + NADPH + H+ (R04439, EC 1.1.1.86). Catalysed by ketol-acid reductoisomerase: BFX80_01040.
(4) (R)-2,3-Dihydroxy-3-methylbutanoate => 3-Methyl-2-oxobutanoic acid. (R)-2,3-Dihydroxy-3-methylbutanoate <=> 3-Methyl-2-oxobutanoic acid + H2O (R04441, EC 4.2.1.9). Catalysed by dihydroxy-acid dehydratase: BFX80_04360.
(5) 3-Methyl-2-oxobutanoic acid => L-Valine. L-Valine + 2-Oxoglutarate <=> 3-Methyl-2-oxobutanoic acid + L-Glutamate (R01214, EC 2.6.1.42). Catalysed by branched-chain amino acid aminotransferase: BFX80_15805.
(6) New starting compound: 2-Oxobutanoate => (S)-2-Aceto-2-hydroxybutanoate. Pyruvate + 2-Oxobutanoate <=> (S)-2-Aceto-2-hydroxybutanoate + CO2 (R08648, EC 2.2.1.6). Catalysed by acetolactate synthase I/II/III large subunit: BFX80_08190, BFX80_08275, BFX80_01025; acetolactate synthase I/III small subunit: BFX80_01030.
(7) (S)-2-Aceto-2-hydroxybutanoate <=> (R)-3-Hydroxy-3-methyl-2-oxopentanoate (R05069, EC 1.1.1.86). Catalysed by ketol-acid reductoisomerase: BFX80_01040.
(8) (R)-3-Hydroxy-3-methyl-2-oxopentanoate <=> (R)-2,3-Dihydroxy-3-methylpentanoate. (R)-2,3-Dihydroxy-3-methylpentanoate + NADP+ <=> (R)-3-Hydroxy-3-methyl-2-oxopentanoate + NADPH + H+ (R05068, EC 1.1.1.86). Catalysed by ketol-acid reductoisomerase: BFX80_01040.
(9) (R)-2,3-Dihydroxy-3-methylpentanoate => (S)-3-Methyl-2-oxopentanoic acid. (R)-2,3-Dihydroxy-3-methylpentanoate <=> (S)-3-Methyl-2-oxopentanoic acid + H2O (R05070, EC 4.2.1.9). Catalysed by dihydroxy-acid dehydratase: BFX80_04360.
(10) (S)-3-Methyl-2-oxopentanoic acid => L-Isoleucine. L-Isoleucine + 2-Oxoglutarate <=> (S)-3-Methyl-2-oxopentanoic acid + L-Glutamate (R02199, EC 2.6.1.42). Catalysed by branched-chain amino acid aminotransferase: BFX80_15805.

## Leucine biosynthesis, 2-oxoisovalerate => 2-oxoisocaproate (module M00432, complete in this genome)
(1) 3-Methyl-2-oxobutanoic acid + Acetyl-CoA => alpha-Isopropylmalate. alpha-Isopropylmalate + CoA <=> Acetyl-CoA + 3-Methyl-2-oxobutanoic acid + H2O (R01213, EC 2.3.3.13). Catalysed by 2-isopropylmalate synthase: BFX80_05070.
(2) alpha-Isopropylmalate <=> (2R,3S)-3-Isopropylmalate. alpha-Isopropylmalate <=> 2-Isopropylmaleate + H2O (R03968, EC 4.2.1.33). Catalysed by 3-isopropylmalate/(R)-2-methylmalate dehydratase large subunit: BFX80_12100; 3-isopropylmalate/(R)-2-methylmalate dehydratase small subunit: BFX80_12095. Then: (2R,3S)-3-Isopropylmalate <=> 2-Isopropylmaleate + H2O (R04001, EC 4.2.1.33). Catalysed by 3-isopropylmalate/(R)-2-methylmalate dehydratase large subunit: BFX80_12100; 3-isopropylmalate/(R)-2-methylmalate dehydratase small subunit: BFX80_12095.
(3) (2R,3S)-3-Isopropylmalate => 4-Methyl-2-oxopentanoate. (2R,3S)-3-Isopropylmalate + NAD+ <=> (2S)-2-Isopropyl-3-oxosuccinate + NADH + H+ (R04426, EC 1.1.1.85). Catalysed by 3-isopropylmalate dehydrogenase: BFX80_12090. Then: 4-Methyl-2-oxopentanoate + CO2 <=> (2S)-2-Isopropyl-3-oxosuccinate (R01652). Non-enzymatic.

## Isoleucine biosynthesis, pyruvate => 2-oxobutanoate (module M00535, partly present)
(1) Pyruvate => (R)-2-Methylmalate. Reaction R07399. No gene is listed for this step.
(2) (R)-2-Methylmalate => 2-Methylmaleate. (R)-2-Methylmalate <=> 2-Methylmaleate + H2O (R03896, EC 4.2.1.35). Catalysed by 3-isopropylmalate/(R)-2-methylmalate dehydratase large subunit: BFX80_12100; 3-isopropylmalate/(R)-2-methylmalate dehydratase small subunit: BFX80_12095.
(3) 2-Methylmaleate => D-erythro-3-Methylmalate. 2-Methylmaleate + H2O <=> D-erythro-3-Methylmalate (R03898, EC 4.2.1.35). Catalysed by 3-isopropylmalate/(R)-2-methylmalate dehydratase large subunit: BFX80_12100; 3-isopropylmalate/(R)-2-methylmalate dehydratase small subunit: BFX80_12095.
(4) D-erythro-3-Methylmalate => 2-Oxobutanoate. 2-Oxobutanoate + CO2 + NADH + H+ <=> D-erythro-3-Methylmalate + NAD+ (R00994, EC 1.1.1.85). Catalysed by 3-isopropylmalate dehydrogenase: BFX80_12090.

## Further reactions
L-Threonine => 2-Oxobutanoate. L-Threonine <=> 2-Oxobutanoate + Ammonia (R00996, EC 4.3.1.19). Catalysed by threonine dehydratase: eutB (BFX80_03665), BFX80_17060.
3-Methyl-2-oxobutanoic acid <=> L-Valine. L-Valine + Pyruvate <=> 3-Methyl-2-oxobutanoic acid + L-Alanine (R01215, EC 2.6.1.66). Catalysed by alanine-synthesizing transaminase: BFX80_03265.
L-Leucine <=> 4-Methyl-2-oxopentanoate. L-Leucine + 2-Oxoglutarate <=> 4-Methyl-2-oxopentanoate + L-Glutamate (R01090, EC 2.6.1.42). Catalysed by branched-chain amino acid aminotransferase: BFX80_15805.

## Modules complete in this genome
Valine/isoleucine biosynthesis, pyruvate => valine / 2-oxobutanoate => isoleucine (M00019)
Isoleucine biosynthesis, threonine => 2-oxobutanoate => isoleucine (M00570)
Leucine biosynthesis, 2-oxoisovalerate => 2-oxoisocaproate (M00432)
